# Cysteine and methionine metabolism - Microbulbifer bruguierae
KEGG pathway mbrg00270
Organism: Microbulbifer bruguierae (Prokaryotes > Bacteria > other Gammaproteobacteria > Microbulbifer)
Derived from the reference map by orthology, which does not show that the pathway is active here.
Class: Metabolism > Amino acid metabolism

[Cysteine biosynthesis, serine => cysteine (module M00021, complete in this genome)]
1. L-Serine <=> O-Acetyl-L-serine. L-Serine + Acetyl-CoA <=> O-Acetyl-L-serine + CoA (R00586, EC 2.3.1.30). Catalysed by serine O-acetyltransferase: cysE (PVT68_12925), cysE (PVT68_06860).
2. O-Acetyl-L-serine + Hydrogen sulfide => L-Cysteine. O-Acetyl-L-serine + Hydrogen sulfide <=> L-Cysteine + Acetate (R00897, EC 2.5.1.47). Catalysed by cysteine synthase: cysK (PVT68_12460).

[Methionine biosynthesis, aspartate => homoserine => methionine (module M00017, partly present)]
1. L-Aspartate => 4-Phospho-L-aspartate. ATP + L-Aspartate <=> ADP + 4-Phospho-L-aspartate (R00480, EC 2.7.2.4). Catalysed by aspartate kinase: PVT68_15310, PVT68_17890.
2. 4-Phospho-L-aspartate => L-Aspartate 4-semialdehyde. L-Aspartate 4-semialdehyde + Orthophosphate + NADP+ <=> 4-Phospho-L-aspartate + NADPH + H+ (R02291, EC 1.2.1.11). Catalysed by aspartate-semialdehyde dehydrogenase: PVT68_05980, asd (PVT68_05985).
3. L-Aspartate 4-semialdehyde <=> L-Homoserine. L-Homoserine + NAD+ <=> L-Aspartate 4-semialdehyde + NADH + H+ (R01773, EC 1.1.1.3). Catalysed by homoserine dehydrogenase: PVT68_17820. Alternatively: L-Homoserine + NADP+ <=> L-Aspartate 4-semialdehyde + NADPH + H+ (R01775, EC 1.1.1.3). Catalysed by homoserine dehydrogenase: PVT68_17820.
4. L-Homoserine <=> O-Succinyl-L-homoserine. Succinyl-CoA + L-Homoserine <=> CoA + O-Succinyl-L-homoserine (R01777, EC 2.3.1.46). Catalysed by homoserine O-acetyltransferase/O-succinyltransferase: PVT68_10115.
5. O-Succinyl-L-homoserine => L-Cystathionine. Reaction R03260. No gene is listed for this step.
6. From the product of step 3: L-Homoserine => O-Phospho-L-homoserine. Reaction R01771. No gene is listed for this step.
7. O-Phospho-L-homoserine => L-Cystathionine. Reaction R13363. No gene is listed for this step.
8. L-Cystathionine => L-Homocysteine. Reaction R01286. No gene is listed for this step.
9. L-Homocysteine => L-Methionine. 5-Methyltetrahydrofolate + L-Homocysteine <=> Tetrahydrofolate + L-Methionine (R00946, EC 2.1.1.13). Catalysed by 5-methyltetrahydrofolate--homocysteine methyltransferase: metH (PVT68_01290). Alternatively: 5-Methyltetrahydropteroyltri-L-glutamate + L-Homocysteine <=> Tetrahydropteroyltri-L-glutamate + L-Methionine (R04405, EC 2.1.1.14). Catalysed by 5-methyltetrahydropteroyltriglutamate--homocysteine methyltransferase: metE (PVT68_16800).

[Methionine degradation (module M00035, partly present)]
1. L-Methionine => S-Adenosyl-L-methionine. Orthophosphate + Diphosphate + S-Adenosyl-L-methionine <=> ATP + L-Methionine + H2O (R00177, EC 2.5.1.6). Catalysed by S-adenosylmethionine synthetase: metK (PVT68_13260).
2. S-Adenosyl-L-methionine => S-Adenosyl-L-homocysteine. Reaction R04858. No gene is listed for this step.
3. S-Adenosyl-L-homocysteine => L-Homocysteine. S-Adenosyl-L-homocysteine + H2O <=> Adenosine + L-Homocysteine (R00192, EC 3.13.2.1). Catalysed by adenosylhomocysteinase: ahcY (PVT68_13255).
4. L-Serine + L-Homocysteine => L-Cystathionine. Reaction R01290. No gene is listed for this step.

[Further reactions]
5'-Methylthioadenosine => S-Methyl-5-thio-D-ribose 1-phosphate. 5'-Methylthioadenosine + Orthophosphate <=> Adenine + S-Methyl-5-thio-D-ribose 1-phosphate (R01402, EC 2.4.2.28). Catalysed by purine-nucleoside/S-methyl-5'-thioadenosine phosphorylase / adenosine deaminase: pgeF (PVT68_07760).
5'-Methylthioadenosine => 5'-S-Methyl-5'-thioinosine. 5'-Methylthioadenosine + H2O <=> 5'-S-Methyl-5'-thioinosine + Ammonia (R09660, EC 3.5.4.31). Catalysed by 5-methylthioadenosine/S-adenosylhomocysteine deaminase: PVT68_00355.
S-Inosyl-L-homocysteine => S-Adenosyl-L-homocysteine. S-Adenosyl-L-homocysteine + H2O <=> S-Inosyl-L-homocysteine + Ammonia (R00193, EC 3.5.4.28). Catalysed by 5-methylthioadenosine/S-adenosylhomocysteine deaminase: PVT68_00355.
L-Homoserine => O-Acetyl-L-homoserine. Acetyl-CoA + L-Homoserine <=> CoA + O-Acetyl-L-homoserine (R01776, EC 2.3.1.31). Catalysed by homoserine O-acetyltransferase/O-succinyltransferase: PVT68_10115.
2-Oxobutanoate <=> (S)-2-Aminobutanoate. (S)-2-Aminobutanoate + 2-Oxoglutarate <=> 2-Oxobutanoate + L-Glutamate (R10991, EC 2.6.1.42). Catalysed by branched-chain amino acid aminotransferase: PVT68_14550, PVT68_07475.
(S)-2-Aminobutanoate => gamma-L-Glutamyl-L-2-aminobutyrate. ATP + L-Glutamate + (S)-2-Aminobutanoate <=> ADP + Orthophosphate + gamma-L-Glutamyl-L-2-aminobutyrate (R10993, EC 6.3.2.2). Catalysed by glutamate---cysteine ligase: gshA (PVT68_12065).
gamma-L-Glutamyl-L-2-aminobutyrate => Ophthalmate. ATP + gamma-L-Glutamyl-L-2-aminobutyrate + Glycine <=> ADP + Orthophosphate + Ophthalmate (R10994, EC 6.3.2.3). Catalysed by glutathione synthase: gshB (PVT68_10020).
O-Succinyl-L-homoserine => L-Homocysteine. O-Succinyl-L-homoserine + Hydrogen sulfide <=> L-Homocysteine + Succinate (R01288, EC 2.5.1.-). Catalysed by O-succinylhomoserine sulfhydrylase: PVT68_05925.
3-Sulfino-L-alanine => 3-Sulfinylpyruvate. 3-Sulfino-L-alanine + 2-Oxoglutarate <=> 3-Sulfinylpyruvate + L-Glutamate (R02619, EC 2.6.1.1). Catalysed by aspartate aminotransferase: PVT68_00890.
Mercaptopyruvate => Pyruvate. Mercaptopyruvate + Thioredoxin <=> Hydrogen sulfide + Pyruvate + Thioredoxin disulfide (R03105, EC 2.8.1.2). Catalysed by thiosulfate/3-mercaptopyruvate sulfurtransferase: PVT68_01180, PVT68_09900.
L-Cysteine <=> Mercaptopyruvate. L-Cysteine + 2-Oxoglutarate <=> Mercaptopyruvate + Glutamate (R00896, EC 2.6.1.1). Catalysed by aspartate aminotransferase: PVT68_00890.
L-Cysteate <=> 3-Sulfopyruvate. L-Cysteate + 2-Oxoglutarate <=> 3-Sulfopyruvate + L-Glutamate (R02433, EC 2.6.1.1). Catalysed by aspartate aminotransferase: PVT68_00890.
D-Cysteine => Pyruvate. D-Cysteine + H2O <=> Hydrogen sulfide + Ammonia + Pyruvate (R01874, EC 4.4.1.15). Catalysed by D-cysteine desulfhydrase: PVT68_01730.
L-Serine => Dehydroalanine. L-Serine <=> Dehydroalanine + H2O (R00590, EC 4.3.1.17). Catalysed by L-serine dehydratase: PVT68_01130.
O-Phospho-L-serine <=> 3-Phosphonooxypyruvate. O-Phospho-L-serine + 2-Oxoglutarate <=> 3-Phosphonooxypyruvate + L-Glutamate (R04173, EC 2.6.1.52). Catalysed by phosphoserine aminotransferase: serC (PVT68_00365).
3-Phosphonooxypyruvate <=> 3-Phospho-D-glycerate. 3-Phospho-D-glycerate + NAD+ <=> 3-Phosphonooxypyruvate + NADH + H+ (R01513, EC 1.1.1.95). Catalysed by D-3-phosphoglycerate dehydrogenase / 2-oxoglutarate reductase: serA (PVT68_09545).
O-Phospho-L-serine => L-Cysteine. O-Phospho-L-serine + Hydrogen sulfide <=> L-Cysteine + Orthophosphate (R07274, EC 2.5.1.47). Catalysed by cysteine synthase: cysK.
O-Acetyl-L-serine => S-Sulfo-L-cysteine. O-Acetyl-L-serine + Thiosulfate <=> S-Sulfo-L-cysteine + Acetate (R03132, EC 2.5.1.144). Catalysed by S-sulfo-L-cysteine synthase (O-acetyl-L-serine-dependent): cysM (PVT68_00090).
L-Methionine S-oxide => L-Methionine. L-Methionine + Thioredoxin disulfide + H2O <=> L-Methionine S-oxide + Thioredoxin (R02025, EC 1.8.4.14). Catalysed by L-methionine (R)-S-oxide reductase: PVT68_03210.
(2R)-3-Sulfolactate <=> 3-Sulfopyruvate. (2R)-3-Sulfolactate + NAD+ <=> 3-Sulfopyruvate + NADH + H+ (R07136, EC 1.1.1.37). Catalysed by malate dehydrogenase: PVT68_01695.

[Modules complete in this genome]
Cysteine biosynthesis, serine => cysteine (M00021)
